Peptidoglycan biosynthesis in Flavobacterium degerlachei

Class: Cell wall biogenesis. Proteins placed by automatic annotation (unreviewed entries).

Member: D-alanine--D-alanine ligase (EC 6.3.2.4). Genes: ddl (SAMN05444338_10898, A0A1H3A3B7)
  2 D-alanine + ATP = D-alanyl-D-alanine + ADP + phosphate + H(+) [RHEA:11224]
Member: UDP-N-acetylmuramate dehydrogenase (EC 1.3.1.98). Genes: murB (SAMN05444338_104242, A0A1H2W7D6)
  UDP-N-acetyl-alpha-D-muramate + NADP(+) = UDP-N-acetyl-3-O-(1-carboxyvinyl)-alpha-D-glucosamine + NADPH + H(+) [RHEA:12248]
Member: glutamate racemase (EC 5.1.1.3). Genes: murI (SAMN05444338_11523, A0A1H3EI09)
  L-glutamate = D-glutamate [RHEA:12813]
Member: UDP-N-acetylmuramoyl-L-alanine--D-glutamate ligase (EC 6.3.2.9). Genes: murD (SAMN05444338_10957, A0A1H3ATV8)
  UDP-N-acetyl-alpha-D-muramoyl-L-alanine + D-glutamate + ATP = UDP-N-acetyl-alpha-D-muramoyl-L-alanyl-D-glutamate + ADP + phosphate + H(+) [RHEA:16429]
Member: UDP-N-acetylglucosamine 1-carboxyvinyltransferase (EC 2.5.1.7). Genes: murA (SAMN05444338_11181, A0A1H3CDD0)
  phosphoenolpyruvate + UDP-N-acetyl-alpha-D-glucosamine = UDP-N-acetyl-3-O-(1-carboxyvinyl)-alpha-D-glucosamine + phosphate [RHEA:18681]
Member: UDP-N-acetylmuramate--L-alanine ligase (EC 6.3.2.8). Genes: murC (SAMN05444338_10954, A0A1H3ASP7)
  UDP-N-acetyl-alpha-D-muramate + L-alanine + ATP = UDP-N-acetyl-alpha-D-muramoyl-L-alanine + ADP + phosphate + H(+) [RHEA:23372]
Member: UDP-N-acetylmuramoyl-L-alanyl-D-glutamate--2,6-diaminopimelate ligase (EC 6.3.2.13). Genes: murE (SAMN05444338_10959, A0A1H3AUV5)
  UDP-N-acetyl-alpha-D-muramoyl-L-alanyl-D-glutamate + meso-2,6-diaminopimelate + ATP = UDP-N-acetyl-alpha-D-muramoyl-L-alanyl-gamma-D-glutamyl-meso-2,6-diaminopimelate + ADP + phosphate + H(+) [RHEA:23676]
Member: peptidoglycan glycosyltransferase (EC 2.4.99.28). Genes: mtgA (SAMN05444338_11249, A0A1H3CYW3)
  [GlcNAc-(1->4)-Mur2Ac(oyl-L-Ala-gamma-D-Glu-L-Lys-D-Ala-D-Ala)](n)-di-trans,octa-cis-undecaprenyl diphosphate + beta-D-GlcNAc-(1->4)-Mur2Ac(oyl-L-Ala-gamma-D-Glu-L-Lys-D-Ala-D-Ala)-di-trans,octa-cis-undecaprenyl diphosphate = [GlcNAc-(1->4)-Mur2Ac(oyl-L-Ala-gamma-D-Glu-L-Lys-D-Ala-D-Ala)](n+1)-di-trans,octa-cis-undecaprenyl diphosphate + di-trans,octa-cis-undecaprenyl diphosphate + H(+) [RHEA:23708]
Member: UDP-N-acetylmuramoyl-tripeptide--D-alanyl-D-alanine ligase (EC 6.3.2.10). Genes: murF (SAMN05444338_12013, A0A1H3G5P2)
  D-alanyl-D-alanine + UDP-N-acetyl-alpha-D-muramoyl-L-alanyl-gamma-D-glutamyl-meso-2,6-diaminopimelate + ATP = UDP-N-acetyl-alpha-D-muramoyl-L-alanyl-gamma-D-glutamyl-meso-2,6-diaminopimeloyl-D-alanyl-D-alanine + ADP + phosphate + H(+) [RHEA:28374]
Member: phospho-N-acetylmuramoyl-pentapeptide-transferase (EC 2.7.8.13). Genes: mraY (SAMN05444338_10958, A0A1H3ATD0)
  UDP-N-acetyl-alpha-D-muramoyl-L-alanyl-gamma-D-glutamyl-meso-2,6-diaminopimeloyl-D-alanyl-D-alanine + di-trans,octa-cis-undecaprenyl phosphate = di-trans,octa-cis-undecaprenyl diphospho-N-acetyl-alpha-D-muramoyl-L-alanyl-D-glutamyl-meso-2,6-diaminopimeloyl-D-alanyl-D-alanine + UMP [RHEA:28386]
Member: undecaprenyldiphospho-muramoylpentapeptide beta-N-acetylglucosaminyltransferase (EC 2.4.1.227). Genes: murG (SAMN05444338_10955, A0A1H3AUC3)
  di-trans,octa-cis-undecaprenyl diphospho-N-acetyl-alpha-D-muramoyl-L-alanyl-D-glutamyl-meso-2,6-diaminopimeloyl-D-alanyl-D-alanine + UDP-N-acetyl-alpha-D-glucosamine = di-trans,octa-cis-undecaprenyl diphospho-[N-acetyl-alpha-D-glucosaminyl-(1->4)]-N-acetyl-alpha-D-muramoyl-L-alanyl-D-glutamyl-meso-2,6-diaminopimeloyl-D-alanyl-D-alanine + UDP + H(+) [RHEA:31227]
Other members. Genes: SAMN05444338_10135 (A0A1H2PZI0), SAMN05444338_10137 (A0A1H2PZJ2), SAMN05444338_10138 (A0A1H2Q0G4), SAMN05444338_12134 (A0A1H3GC04)
